Reactions with no subsystem in Helicobacter macacae MIT 99 5501
Subsystem of AGORA2 Helicobacter macacae MIT 99 5501, a genome-scale metabolic model of Helicobacter macacae MIT 99 5501, version 2.01. It holds 2 reactions and 1 gene.

reaction | equation | compartment | EC | gene rule | PMID
PEPM: phosphoenolpyruvate mutase | Phosphoenolpyruvate <=> 3-Phosphonopyruvate | cytoplasm | - | HMPREF2086_RS08290 | -
bio1 | 0.0071953 10-Formyltetrahydrofolate + 0.0071953 2-Demethylmenaquinone 8 + 0.0071953 5-Methyltetrahydrofolate + 0.0071953 acyl carrier protein + 0.0030956 Peptidoglycan polymer (n subunits) + 0.0071953 Adenosylcobalamin + 0.26756 L-alanine + 0.0071953 S-Adenosyl-L-methionine + 0.1934 L-arginine + 0.14833 L-asparagine + 0.14833 L-aspartate + 41.2914 ATP + 0.0071953 Biotin + 0.0071953 calcium(2+) + 0.0071953 Chloride + 0.025117 cardiolipin (tetraoctadecanoyl, n-C18:0) + 0.0071953 CoA + 0.0071953 Co2+ + 0.025039 core oligosaccharide lipid A + 0.026124 CTP + 0.0071953 Cu2+ + 0.056954 L-cysteine + 0.015884 dATP + 0.010992 dCTP + 0.010992 dGTP + DNA replication + 0.02504 dTDP-L-rhamnose + 0.015884 dTTP + 0.0071953 FAD + 0.0071953 Fe2+ + 0.0071953 Fe3+ + 0.0071953 FMN + 0.261 L-glutamine + 0.261 L-glutamate + 0.40933 Glycine + 0.0071953 Reduced glutathione + 0.042403 GTP + 41.257 H+ + 0.081948 L-histidine + 0.27043 L-isoleucine + 0.0071953 potassium + 0.02504 KDO(2)-lipid IV(A) with laurate + 0.34746 L-leucine + 0.3237 L-lysine + 0.1135 L-methionine + 0.0071953 magnesium + 0.0071953 Mn2+ + 0.0071953 Menaquinone 8 + 0.0071953 NAD+ + 0.0071953 NADP+ + 0.025117 phosphatidylethanolamine (dioctadecanoyl, n-C18:0) + 0.025117 Phosphatidylglycerol (dioctadecanoyl, n-C18:0) + 0.17619 L-phenylalanine + 0.0071953 Protoheme + 0.16103 L-proline + Protein biosynthesis + 0.0071953 Putrescine + 0.0071953 Pyridoxal 5-phosphate + 0.0071953 Ubiquinone-8 + 0.0071953 Riboflavin + RNA transcription + 0.21675 L-serine + 0.0071953 Siroheme + 0.0071953 sulfate + 0.0071953 Spermidine + 0.0071953 5,6,7,8-Tetrahydrofolate + 0.0071953 Thiamine diphosphate + 0.18684 L-threonine + 0.054496 L-tryptophan + 0.11104 L-tyrosine + 0.0071953 UDP-N-acetyl-alpha-D-glucosamine(2-) + 0.0030956 Undecaprenyl diphosphate + 0.028225 UTP + 0.30772 L-valine + 0.0071953 Zinc => 0.012382 Peptidoglycan polymer (n-1 subunits) + 41.257 ADP + 0.0071953 apoprotein + Produced biomass + 0.0071953 Cobinamide + 0.0071953 5,6-Dimethylbenzimidazole + 45.354 H2O + 41.2498 phosphate + 0.1849 Diphosphate | cytoplasm | - | - | -